Coenzyme A biosynthesis in Streptomyces actuosus

Class: Cofactor biosynthesis. Proteins placed by automatic annotation (unreviewed entries).

Sub-pathway: CoA from (R)-pantothenate
Step 1 of 5: pantothenate kinase (EC 2.7.1.33). Genes: coaX (DMT42_21875, A0A2U9P4H7), coaA (DMT42_23490, A0A2U9P612)
  (R)-pantothenate + ATP = (R)-4'-phosphopantothenate + ADP + H(+) [RHEA:16373]
Step 3 of 5: phosphopantothenoylcysteine decarboxylase (EC 4.1.1.36); phosphopantothenate--cysteine ligase (CTP) (EC 6.3.2.5). Genes: coaBC (DMT42_06300, A0A2U9NYK5)
  N-[(R)-4-phosphopantothenoyl]-L-cysteine + H(+) = (R)-4'-phosphopantetheine + CO2 [RHEA:16793]
  (R)-4'-phosphopantothenate + L-cysteine + CTP = N-[(R)-4-phosphopantothenoyl]-L-cysteine + CMP + diphosphate + H(+) [RHEA:19397]
Step 4 of 5: pantetheine-phosphate adenylyltransferase (EC 2.7.7.3). Genes: coaD (DMT42_27845, A0A2U9P9F2)
  (R)-4'-phosphopantetheine + ATP + H(+) = 3'-dephospho-CoA + diphosphate [RHEA:19801]
Step 5 of 5: dephospho-CoA kinase (EC 2.7.1.24). Genes: coaE (DMT42_09355, A0A2U9NZ10)
  3'-dephospho-CoA + ATP = ADP + CoA + H(+) [RHEA:18245]
